Organism: Anopheles maculatus. Proteins placed by automatic annotation (unreviewed entries).

Sub-pathway: coproporphyrinogen-III from 5-aminolevulinate
Step 1 of 4: porphobilinogen synthase (EC 4.2.1.24). Genes: AMAM008144 (A0A182SJR4)
  2 5-aminolevulinate = porphobilinogen + 2 H2O + H(+) [RHEA:24064]
Step 3 of 4: uroporphyrinogen-III synthase (EC 4.2.1.75). Genes: AMAM013259 (A0A182STU1)
  hydroxymethylbilane = uroporphyrinogen III + H2O [RHEA:18965]
Step 4 of 4: uroporphyrinogen decarboxylase (EC 4.1.1.37). Genes: AMAM000854 (A0A182S6V8)
  uroporphyrinogen III + 4 H(+) = coproporphyrinogen III + 4 CO2 [RHEA:19865]

Sub-pathway: protoporphyrin-IX from protoporphyrinogen-IX
Step 1 of 1: protoporphyrinogen oxidase (EC 1.3.3.4). Genes: AMAM018449 (A0A182T2S8)
  protoporphyrinogen IX + 3 O2 = protoporphyrin IX + 3 H2O2 [RHEA:25576]

Not placed at a step:
Other members. Genes: AMAM017174 (A0A182T0K3), AMAM020918 (A0A182T708)

Pathway: protoporphyrin-IX biosynthesis (porphyrin-containing compound metabolism) in Anopheles maculatus.
